Pathway: Cyanoamino acid metabolism - Geothrix sp. PMB-07
KEGG pathway gep00460
Organism: Geothrix sp. PMB-07 (Prokaryotes > Bacteria > Acidobacteriota > Geothrix)
Genes are placed on KEGG's reference pathway by orthology. The organism may not use every step.
Only part of this genome's gene assignments is listed here.
Class: Metabolism > Metabolism of other amino acids

## Reactions
* L-Asparagine => L-Aspartate. L-Asparagine + H2O <=> L-Aspartate + Ammonia (R00485, EC 3.5.1.1). Catalysed by L-asparaginase: Q9293_01285; L-asparaginase / beta-aspartyl-peptidase: Q9293_01890.
* 3-Cyano-L-alanine => gamma-Glutamyl-beta-cyanoalanine. 3-Cyano-L-alanine + L-Glutamate <=> gamma-Glutamyl-beta-cyanoalanine + H2O (R03970, EC 2.3.2.2). Catalysed by gamma-glutamyltranspeptidase / glutathione hydrolase: ggt (Q9293_03460), ggt (Q9293_04570).
* 3-Aminopropiononitrile => gamma-Glutamyl-beta-aminopropiononitrile. 3-Aminopropiononitrile + L-Glutamate <=> gamma-Glutamyl-beta-aminopropiononitrile + H2O (R03971, EC 2.3.2.2). Catalysed by gamma-glutamyltranspeptidase / glutathione hydrolase: ggt.
* Glycine <=> L-Serine. 5,10-Methylenetetrahydrofolate + Glycine + H2O <=> Tetrahydrofolate + L-Serine (R00945, EC 2.1.2.1). Catalysed by glycine hydroxymethyltransferase: glyA (Q9293_00020).
